Prephenate biosynthesis in Mariprofundus ferrooxydans PV-1

Class: Metabolic intermediate biosynthesis. Proteins placed by automatic annotation (unreviewed entries).

Sub-pathway: prephenate from chorismate
Step 1 of 1: chorismate mutase (EC 5.4.99.5); prephenate dehydratase (EC 4.2.1.51). Genes: SPV1_08661 (Q0EYT1)
  chorismate = prephenate [RHEA:13897]
  prephenate + H(+) = 3-phenylpyruvate + CO2 + H2O [RHEA:21648]
